A KEGG organism pathway
Organism: Thalassotalea fonticola (Prokaryotes > Bacteria > other Gammaproteobacteria > Thalassotalea)
Projected from a reference pathway through KEGG orthologs, so not all of it need apply to this organism.
Only part of this genome's gene assignments is listed here.

## Reactions
- 4-Maleylacetoacetate <=> 4-Fumarylacetoacetate (R03181, EC 5.2.1.2). Catalysed by maleylacetoacetate isomerase: maiA (RI844_20055).

This pathway is Styrene degradation - Thalassotalea fonticola.
KEGG pathway tft00643
Class: Metabolism > Xenobiotics biodegradation and metabolism
